MapMan bin: Photosynthesis > photophosphorylation > photosystem II > photosynthetic acclimation > regulatory phosphorylation > protein kinase (STN7)
Species: Durio zibethinus
Database: MapMan bin assignment (PLAZA 5.0)
Identifier: 1.1.1.5.1.1
Parent bin: Photosynthesis > photophosphorylation > photosystem II > photosynthetic acclimation > regulatory phosphorylation

Genes assigned to this bin (1):
- Duzib251G0875
